UMP biosynthesis via de novo pathway in Ochrobactrum soli

Class: Pyrimidine metabolism. Proteins placed by automatic annotation (unreviewed entries).

Sub-pathway: (S)-dihydroorotate from bicarbonate
Step 1 of 3: carbamoyl-phosphate synthase (glutamine-hydrolyzing) (EC 6.3.5.5); glutaminase (EC 3.5.1.2). Genes: carA (HKX02_16550, A0A849KJC0)
  hydrogencarbonate + L-glutamine + 2 ATP + H2O = carbamoyl phosphate + L-glutamate + 2 ADP + phosphate + 2 H(+) [RHEA:18633]
  L-glutamine + H2O = L-glutamate + NH4(+) [RHEA:15889]
Step 1 of 3: carbamoyl-phosphate synthase (glutamine-hydrolyzing) (EC 6.3.5.5); carbamoyl-phosphate synthase (ammonia) (EC 6.3.4.16). Genes: carB (HKX02_16525, A0A2P9HQ52)
  hydrogencarbonate + L-glutamine + 2 ATP + H2O = carbamoyl phosphate + L-glutamate + 2 ADP + phosphate + 2 H(+) [RHEA:18633]
  hydrogencarbonate + NH4(+) + 2 ATP = carbamoyl phosphate + 2 ADP + phosphate + 2 H(+) [RHEA:18029]
Step 2 of 3: aspartate carbamoyltransferase (EC 2.1.3.2). Genes: pyrB (HKX02_19385, A0A849KL76)
  carbamoyl phosphate + L-aspartate = N-carbamoyl-L-aspartate + phosphate + H(+) [RHEA:20013]

Sub-pathway: orotate from (S)-dihydroorotate (quinone route)
Step 1 of 1: dihydroorotate dehydrogenase (quinone) (EC 1.3.5.2). Genes: pyrD (HKX02_00910, A0A849KPG1)
  (S)-dihydroorotate + a quinone = orotate + a quinol [RHEA:30187]

Sub-pathway: UMP from orotate
Step 1 of 2: orotate phosphoribosyltransferase (EC 2.4.2.10). Genes: pyrE (HKX02_20065, A0A849KQH9)
  orotidine 5'-phosphate + diphosphate = orotate + 5-phospho-alpha-D-ribose 1-diphosphate [RHEA:10380]
Step 2 of 2: orotidine-5'-phosphate decarboxylase (EC 4.1.1.23). Genes: pyrF (HKX02_02820, A0A2P9HRK8)
  orotidine 5'-phosphate + H(+) = UMP + CO2 [RHEA:11596]
